Flavobacterium_frigidarium_S26_bc22__testmultiplegenomes.RAST.fbamodel (TheMEMOLab/SalmonMicrobialGenomeAtlas_SMGA): Galactose metabolism
Organism: Flavobacterium frigidarium
5 reactions and 7 genes.
The model file names no subsystems; reactions are grouped by the subsystem or pathway that their identifiers have in BiGG, VMH, KEGG or MetaCyc, so a group may be only a fragment of its pathway.

- ATP + D-Tagatose 6-phosphate <-> ADP + H+ + D-Tagatose 1,6-biphosphate in the cytosol_0. ATP:D-tagatose-6-phosphate 1-phosphotransferase (EC 2.7.1.11, 2.7.1.144, 2.7.1.56), encoded by Flavobacterium_frigidarium_S26_bc22__testmultiplegenomes.RAST.CDS.414.
- UDP-glucose <-> UDP-galactose in the cytosol_0. UDPglucose 4-epimerase (EC 5.1.3.2), encoded by Flavobacterium_frigidarium_S26_bc22__testmultiplegenomes.RAST.CDS.1085 or Flavobacterium_frigidarium_S26_bc22__testmultiplegenomes.RAST.CDS.2220 or Flavobacterium_frigidarium_S26_bc22__testmultiplegenomes.RAST.CDS.231 or Flavobacterium_frigidarium_S26_bc22__testmultiplegenomes.RAST.CDS.243.
- UDP-glucose + D-Galactose 1-phosphate <-> UDP-galactose + Glucose-1-phosphate in the cytosol_0. UDPglucose:alpha-D-galactose-1-phosphate uridylyltransferase (EC 2.7.7.12), encoded by Flavobacterium_frigidarium_S26_bc22__testmultiplegenomes.RAST.CDS.242.
- ATP + Galactose -> ADP + H+ + D-Galactose 1-phosphate in the cytosol_0. ATP:D-galactose 1-phosphotransferase (EC 2.7.1.6), encoded by Flavobacterium_frigidarium_S26_bc22__testmultiplegenomes.RAST.CDS.241.
- UTP + D-Galactose 1-phosphate -> PPi + UDP-galactose in the cytosol_0. UTP alpha D galactose 1 phosphate uridylyltransferase (EC 2.7.7.10), encoded by Flavobacterium_frigidarium_S26_bc22__testmultiplegenomes.RAST.CDS.242.

Genes: Flavobacterium_frigidarium_S26_bc22__testmultiplegenomes.RAST.CDS.414, Flavobacterium_frigidarium_S26_bc22__testmultiplegenomes.RAST.CDS.1085, Flavobacterium_frigidarium_S26_bc22__testmultiplegenomes.RAST.CDS.2220, Flavobacterium_frigidarium_S26_bc22__testmultiplegenomes.RAST.CDS.231, Flavobacterium_frigidarium_S26_bc22__testmultiplegenomes.RAST.CDS.243, Flavobacterium_frigidarium_S26_bc22__testmultiplegenomes.RAST.CDS.242, Flavobacterium_frigidarium_S26_bc22__testmultiplegenomes.RAST.CDS.241